# Phytohormone action > cytokinin > perception and signal transduction > signal transducer (AHP)

Organism: Spirodela polyrhiza
Source: MapMan bin assignment (MapMan store resource 545)

Genes assigned to this bin (4):
- spipo16g0050100
- spipo6g0042700
- spipo17g0048600
- spipo0g0007100

Identifier: 11.4.2.2
Parent bin: Phytohormone action > cytokinin > perception and signal transduction
